# Photosynthesis > photophosphorylation > chlororespiration > NADH dehydrogenase-like (NDH) complex > assembly and maintenance > assembly factor (CRR41)

Organism: Salvia bowleyana
Source: MapMan bin assignment (PLAZA 5.0)

Genes assigned to this bin (1):
- SalBow7G0016

Identifier: 1.1.8.1.6.8
Parent bin: Photosynthesis > photophosphorylation > chlororespiration > NADH dehydrogenase-like (NDH) complex > assembly and maintenance
